Organism: Thalassotalea piscium. Proteins placed by automatic annotation (unreviewed entries).

Sub-pathway: (S)-malate from isocitrate
Step 2 of 2: malate synthase (EC 2.3.3.9). Genes: glcB (HNQ55_001668, A0A7X0NGR2), glcB (HNQ55_002085, A0A7X0NHH7)
  glyoxylate + acetyl-CoA + H2O = (S)-malate + CoA + H(+) [RHEA:18181]

Pathway: glyoxylate cycle (carbohydrate metabolism) in Thalassotalea piscium.
